# Fructose and mannose metabolism - Bos javanicus (banteng)
KEGG pathway bjv00051
Organism: Bos javanicus (banteng) (Eukaryotes > Animals > Mammals > Artiodactyla)
Projected from a reference pathway through KEGG orthologs, so not all of it need apply to this organism.
Only part of this genome's gene assignments is listed here.
Class: Metabolism > Carbohydrate metabolism

GDP-L-Fuc biosynthesis, GDP-Man => GDP-L-Fuc (module M01016, complete in this genome):
(1) GDP-mannose => GDP-4-dehydro-6-deoxy-D-mannose. GDP-mannose <=> GDP-4-dehydro-6-deoxy-D-mannose + H2O (R00888, EC 4.2.1.47). Catalysed by GDPmannose 4,6-dehydratase: GMDS (133236805).
(2) GDP-4-dehydro-6-deoxy-D-mannose => GDP-L-fucose. GDP-L-fucose + NADP+ <=> GDP-4-dehydro-6-deoxy-D-mannose + NADPH + H+ (R05692, EC 1.1.1.271). Catalysed by GDP-L-fucose synthase: GFUS (133260116).

GDP-Man biosynthesis, Man => GDP-Man (module M01015, complete in this genome):
(1) D-Mannose => D-Mannose 6-phosphate. ATP + D-Mannose <=> ADP + D-Mannose 6-phosphate (R01326, EC 2.7.1.1). Catalysed by hexokinase: HK1 (133240422), HKDC1 (133240423), HK3 (133251060), HK2 (133256780).
(2) D-Mannose 6-phosphate <=> D-Mannose 1-phosphate (R01818, EC 5.4.2.8). Catalysed by phosphomannomutase: PMM2 (133238219), 133241749, PMM1 (133248450).
(3) D-Mannose 1-phosphate => GDP-mannose. Reaction R00885.

Further reactions:
* D-Fructose => D-Fructose 6-phosphate. ATP + D-Fructose <=> ADP + D-Fructose 6-phosphate (R00760, EC 2.7.1.1). Catalysed by hexokinase: HK1, HKDC1, HK3, HK2.
* D-Fructose 6-phosphate => D-Fructose 1,6-bisphosphate. ATP + D-Fructose 6-phosphate <=> ADP + D-Fructose 1,6-bisphosphate (R00756, EC 2.7.1.11). Catalysed by 6-phosphofructokinase 1: PFKM (133247466), PFKL (133251083), PFKP (133259274).
* D-Fructose 1,6-bisphosphate <=> D-Glyceraldehyde 3-phosphate. D-Fructose 1,6-bisphosphate <=> Glycerone phosphate + D-Glyceraldehyde 3-phosphate (R01068, EC 4.1.2.13). Catalysed by fructose-bisphosphate aldolase, class I: ALDOC (133231871), ALDOA (133238449), ALDOB (133253100).
* D-Glyceraldehyde 3-phosphate <=> Glycerone phosphate (R01015, EC 5.3.1.1). Catalysed by triosephosphate isomerase (TIM): TPI1 (133248234).
* beta-D-Fructose 2,6-bisphosphate => D-Fructose 6-phosphate. beta-D-Fructose 2,6-bisphosphate + H2O <=> D-Fructose 6-phosphate + Orthophosphate (R00763, EC 3.1.3.46). Catalysed by 6-phosphofructo-2-kinase / fructose-2,6-biphosphatase 3: PFKFB3 (133258979); fructose-2,6-bisphosphatase: TIGAR (133248288); 6-phosphofructo-2-kinase / fructose-2,6-biphosphatase 2: PFKFB2 (133227525).
* D-Fructose 1-phosphate <=> Glycerone phosphate + D-Glyceraldehyde (R02568, EC 4.1.2.13). Catalysed by fructose-bisphosphate aldolase, class I: ALDOC, ALDOA, ALDOB.
* D-Glyceraldehyde => D-Glyceraldehyde 3-phosphate. ATP + D-Glyceraldehyde <=> ADP + D-Glyceraldehyde 3-phosphate (R01059, EC 2.7.1.28). Catalysed by triose/dihydroxyacetone kinase / FAD-AMP lyase (cyclizing): TKFC (133241283).
* beta-D-Fructose 2,6-bisphosphate => beta-D-Fructose 6-phosphate. beta-D-Fructose 2,6-bisphosphate + H2O <=> beta-D-Fructose 6-phosphate + Orthophosphate (R02731, EC 3.1.3.46). Catalysed by 6-phosphofructo-2-kinase / fructose-2,6-biphosphatase 3: PFKFB3; fructose-2,6-bisphosphatase: TIGAR.
* L-Fucose 1-phosphate <=> GDP-L-fucose. GTP + L-Fucose 1-phosphate <=> Diphosphate + GDP-L-fucose (R01951, EC 2.7.7.30). Catalysed by fucose-1-phosphate guanylyltransferase: FPGT (133244418).
* alpha-L-Fucopyranose <=> beta-L-Fucopyranose (R10764, EC 5.1.3.29). Catalysed by L-fucose mutarotase: FUOM (133239605).

Modules complete in this genome:
* GDP-L-Fuc biosynthesis, GDP-Man => GDP-L-Fuc (M01016)
* GDP-Man biosynthesis, Man => GDP-Man (M01015)
* GDP-Man biosynthesis, Fru-6P => GDP-Man (M01000)
